# Pyrimidine metabolism - Bombus impatiens (common eastern bumble bee)
KEGG pathway bim00240
Organism: Bombus impatiens (common eastern bumble bee) (Eukaryotes > Animals > Insects > Hymenoptera)
Projected from a reference pathway through KEGG orthologs, so not all of it need apply to this organism.
Class: Metabolism > Nucleotide metabolism

Pyrimidine degradation, uracil => beta-alanine, thymine => 3-aminoisobutanoate (module M00046, complete in this genome)
1. Uracil <=> 5,6-Dihydrouracil. 5,6-Dihydrouracil + NADP+ <=> Uracil + NADPH + H+ (R00978, EC 1.3.1.2). Catalysed by dihydropyrimidine dehydrogenase (NADP+): su(r) (100744411).
2. 5,6-Dihydrouracil <=> 3-Ureidopropionate. 5,6-Dihydrouracil + H2O <=> 3-Ureidopropionate (R02269, EC 3.5.2.2). Catalysed by dihydropyrimidinase: CRMP (100744022).
3. 3-Ureidopropionate => beta-Alanine. 3-Ureidopropionate + H2O <=> beta-Alanine + CO2 + Ammonia (R00905, EC 3.5.1.6). Catalysed by beta-ureidopropionase: pyd3 (100748817).
4. New starting compound: Thymine <=> (R)-5,6-Dihydrothymine. (R)-5,6-Dihydrothymine + NADP+ <=> Thymine + NADPH + H+ (R01415, EC 1.3.1.2). Catalysed by dihydropyrimidine dehydrogenase (NADP+): su(r).
5. (R)-5,6-Dihydrothymine <=> (R)-3-Ureidoisobutyrate. (R)-5,6-Dihydrothymine + H2O <=> (R)-3-Ureidoisobutyrate (R03055, EC 3.5.2.2). Catalysed by dihydropyrimidinase: CRMP.
6. (R)-3-Ureidoisobutyrate => (R)-3-Amino-2-methylpropanoate. (R)-3-Ureidoisobutyrate + H2O <=> (R)-3-Amino-2-methylpropanoate + CO2 + Ammonia (R04666, EC 3.5.1.6). Catalysed by beta-ureidopropionase: pyd3.

Pyrimidine ribonucleotide biosynthesis, UMP => UDP/UTP,CDP/CTP (module M00052, complete in this genome)
1. UMP <=> UDP. ATP + UMP <=> ADP + UDP (R00158, EC 2.7.4.14). Catalysed by UMP-CMP kinase: Dak1 (100741048).
2. UDP <=> UTP. ATP + UDP <=> ADP + UTP (R00156, EC 2.7.4.6). Catalysed by nucleoside-diphosphate kinase: 100741292, nmdyn-D7 (100742782), awd (100743770).
3. UTP => CTP. ATP + UTP + Ammonia <=> ADP + Orthophosphate + CTP (R00571, EC 6.3.4.2). Catalysed by CTP synthase: Ctps (100744248). Alternatively: ATP + UTP + L-Glutamine + H2O <=> ADP + Orthophosphate + CTP + L-Glutamate (R00573, EC 6.3.4.2). Catalysed by CTP synthase: Ctps.
4. CTP <=> CDP. ATP + CDP <=> ADP + CTP (R00570, EC 2.7.4.6). Catalysed by nucleoside-diphosphate kinase: 100741292, nmdyn-D7, awd.

Deoxyribonucleotide biosynthesis, ADP/GDP/CDP/UDP => dATP/dGTP/dCTP/dUTP (module M00053, complete in this genome)
1. ADP => dADP. dADP + Thioredoxin disulfide + H2O <=> Thioredoxin + ADP (R02017, EC 1.17.4.1). Catalysed by ribonucleoside-diphosphate reductase subunit M1: RnrL (100747811); ribonucleoside-diphosphate reductase subunit M2: RnrS (100741599).
2. dADP => dATP. ATP + dADP <=> ADP + dATP (R01137, EC 2.7.4.6). Catalysed by nucleoside-diphosphate kinase: 100741292, nmdyn-D7, awd.
3. New starting compound: GDP => dGDP. dGDP + Thioredoxin disulfide + H2O <=> GDP + Thioredoxin (R02019, EC 1.17.4.1). Catalysed by ribonucleoside-diphosphate reductase subunit M1: RnrL; ribonucleoside-diphosphate reductase subunit M2: RnrS.
4. dGDP => dGTP. ATP + dGDP <=> ADP + dGTP (R01857, EC 2.7.4.6). Catalysed by nucleoside-diphosphate kinase: 100741292, nmdyn-D7, awd.
5. New starting compound: CDP => dCDP. dCDP + Thioredoxin disulfide + H2O <=> Thioredoxin + CDP (R02024, EC 1.17.4.1). Catalysed by ribonucleoside-diphosphate reductase subunit M1: RnrL; ribonucleoside-diphosphate reductase subunit M2: RnrS.
6. dCDP <=> dCTP. ATP + dCDP <=> ADP + dCTP (R02326, EC 2.7.4.6). Catalysed by nucleoside-diphosphate kinase: 100741292, nmdyn-D7, awd.
7. New starting compound: UDP => dUDP. dUDP + Thioredoxin disulfide + H2O <=> Thioredoxin + UDP (R02018, EC 1.17.4.1). Catalysed by ribonucleoside-diphosphate reductase subunit M1: RnrL; ribonucleoside-diphosphate reductase subunit M2: RnrS.
8. dUDP <=> dUTP. ATP + dUDP <=> ADP + dUTP (R02331, EC 2.7.4.6). Catalysed by nucleoside-diphosphate kinase: 100741292, nmdyn-D7, awd.

De novo pyrimidine biosynthesis, glutamine (+ PRPP) => UMP (module M00051, partly present)
1. L-Glutamine => Carbamoyl phosphate. 2 ATP + L-Glutamine + HCO3- + H2O <=> 2 ADP + Orthophosphate + L-Glutamate + Carbamoyl phosphate (R00575, EC 6.3.5.5). Catalysed by carbamoyl-phosphate synthase / aspartate carbamoyltransferase / dihydroorotase: rudimentary (100743881).
2. Carbamoyl phosphate => N-Carbamoyl-L-aspartate. Carbamoyl phosphate + L-Aspartate <=> Orthophosphate + N-Carbamoyl-L-aspartate (R01397, EC 2.1.3.2). Catalysed by carbamoyl-phosphate synthase / aspartate carbamoyltransferase / dihydroorotase: rudimentary.
3. N-Carbamoyl-L-aspartate <=> (S)-Dihydroorotate. (S)-Dihydroorotate + H2O <=> N-Carbamoyl-L-aspartate (R01993, EC 3.5.2.3). Catalysed by carbamoyl-phosphate synthase / aspartate carbamoyltransferase / dihydroorotase: rudimentary.
4. (S)-Dihydroorotate <=> Orotate. (S)-Dihydroorotate + Quinone <=> Orotate + Hydroquinone (R01868, EC 1.3.5.2). Catalysed by dihydroorotate dehydrogenase: Dhod (100741107).
5. Orotate + 5-Phospho-alpha-D-ribose 1-diphosphate <=> Orotidine 5'-phosphate. Orotidine 5'-phosphate + Diphosphate <=> Orotate + 5-Phospho-alpha-D-ribose 1-diphosphate (R01870, EC 2.4.2.10). Catalysed by uridine monophosphate synthetase: r-l (100740763).
6. Orotidine 5'-phosphate => UMP. Orotidine 5'-phosphate <=> UMP + CO2 (R00965, EC 4.1.1.23). Catalysed by uridine monophosphate synthetase: r-l.

Pyrimidine deoxyribonucleotide biosynthesis, UDP => dTTP (module M00938, partly present)
1. UDP => dUDP. Reaction R02018 (RnrL, RnrS), as in step 7 of module M00053.
2. dUDP <=> dUTP. Reaction R02331 (100741292, nmdyn-D7, awd), as in step 8 of module M00053.
3. dUTP => dUMP. Reaction R02100. No gene is listed for this step.
4. dUMP => dTMP. dUMP + 5,10-Methylenetetrahydrofolate <=> Dihydrofolate + dTMP (R02101, EC 2.1.1.45). Catalysed by thymidylate synthase: Ts (105680741).
5. dTMP => dTDP. ATP + dTMP <=> ADP + dTDP (R02094, EC 2.7.4.9). Catalysed by dTMP kinase: 100746703.
6. dTDP <=> dTTP. ATP + dTDP <=> ADP + dTTP (R02093, EC 2.7.4.6). Catalysed by nucleoside-diphosphate kinase: 100741292, nmdyn-D7, awd.

Further reactions
UMP => Uridine. UMP + H2O <=> Uridine + Orthophosphate (R00963, EC 3.1.3.5). Catalysed by 5'-nucleotidase: Nt5b (100745806); 5'-nucleotidase: 100742117.
Uridine => UMP. ATP + Uridine <=> ADP + UMP (R00964, EC 2.7.1.48). Catalysed by uridine kinase: l(2)k01209 (100742223), Uck (100749651).
Uracil <=> Pseudouridine 5'-phosphate. Uracil + D-Ribose 5-phosphate <=> Pseudouridine 5'-phosphate + H2O (R01055, EC 4.2.1.70). Catalysed by pseudouridylate synthase / pseudouridine kinase: 100746573.
Uridine => UMP. UTP + Uridine <=> UDP + UMP (R00967). Catalysed by uridine kinase: l(2)k01209, Uck.
Uridine => UMP. GTP + Uridine <=> GDP + UMP (R00968, EC 2.7.1.48). Catalysed by uridine kinase: l(2)k01209, Uck.
Uridine => UMP. ITP + Uridine <=> IDP + UMP (R00970). Catalysed by uridine kinase: l(2)k01209, Uck.
Uridine <=> Uracil. Uridine + Orthophosphate <=> Uracil + alpha-D-Ribose 1-phosphate (R01876, EC 2.4.2.3). Catalysed by uridine phosphorylase: 100744007.
Uridine => UMP. dGTP + Uridine <=> dGDP + UMP (R01880). Catalysed by uridine kinase: l(2)k01209, Uck.
Uridine => UMP. dTTP + Uridine <=> dTDP + UMP (R02097). Catalysed by uridine kinase: l(2)k01209, Uck.
Uridine => UMP. dCTP + Uridine <=> dCDP + UMP (R02327). Catalysed by uridine kinase: l(2)k01209, Uck.
Uridine => UMP. dUTP + Uridine <=> dUDP + UMP (R02332). Catalysed by uridine kinase: l(2)k01209, Uck.
UDP => UMP. UDP + H2O <=> UMP + Orthophosphate (R00155, EC 3.6.1.6). Catalysed by ectonucleoside triphosphate diphosphohydrolase 5/6: 100743904; soluble calcium-activated nucleotidase 1: 100748276.
dUMP => dUDP. ATP + dUMP <=> ADP + dUDP (R02098, EC 2.7.4.9). Catalysed by dTMP kinase: 100746703.
dUMP => Deoxyuridine. dUMP + H2O <=> Deoxyuridine + Orthophosphate (R02102, EC 3.1.3.5, 3.1.3.89). Catalysed by 5'-nucleotidase: Nt5b; 5'-deoxynucleotidase: 100741512; 5'-nucleotidase: 100742117.
Deoxyuridine => dUMP. ATP + Deoxyuridine <=> ADP + dUMP (R02099, EC 2.7.1.145). Catalysed by deoxynucleoside kinase: dnk (100744576).
Deoxyuridine <=> Uracil. Deoxyuridine + Orthophosphate <=> Uracil + 2-Deoxy-D-ribose 1-phosphate (R02484, EC 2.4.2.3). Catalysed by uridine phosphorylase: 100744007.
dTMP => Thymidine. dTMP + H2O <=> Thymidine + Orthophosphate (R01569, EC 3.1.3.5, 3.1.3.89). Catalysed by 5'-nucleotidase: Nt5b; 5'-deoxynucleotidase: 100741512; 5'-nucleotidase: 100742117.
Thymidine => dTMP. ATP + Thymidine <=> ADP + dTMP (R01567, EC 2.7.1.145). Catalysed by deoxynucleoside kinase: dnk.
Cytidine => CMP. ATP + Cytidine <=> ADP + CMP (R00513, EC 2.7.1.48). Catalysed by uridine kinase: l(2)k01209, Uck.
CMP => Cytidine. CMP + H2O <=> Cytidine + Orthophosphate (R00511, EC 3.1.3.5, 3.1.3.91). Catalysed by 5'-nucleotidase: Nt5b; 5'-nucleotidase: 100742117; 7-methylguanosine nucleotidase: cN-IIIB (100748603).
Cytidine => CMP. UTP + Cytidine <=> UDP + CMP (R00516). Catalysed by uridine kinase: l(2)k01209, Uck.
CMP <=> CDP. ATP + CMP <=> ADP + CDP (R00512, EC 2.7.4.14). Catalysed by UMP-CMP kinase: Dak1.
dCMP => dUMP. dCMP + H2O <=> dUMP + Ammonia (R01663, EC 3.5.4.12). Catalysed by dCMP deaminase: 100741351.
dCMP => Deoxycytidine. dCMP + H2O <=> Deoxycytidine + Orthophosphate (R01664, EC 3.1.3.5, 3.1.3.89). Catalysed by 5'-nucleotidase: Nt5b; 5'-deoxynucleotidase: 100741512; 5'-nucleotidase: 100742117.
Deoxycytidine => dCMP. ATP + Deoxycytidine <=> ADP + dCMP (R01666, EC 2.7.1.145). Catalysed by deoxynucleoside kinase: dnk.
dCMP <=> dCDP. ATP + dCMP <=> ADP + dCDP (R01665, EC 2.7.4.14). Catalysed by UMP-CMP kinase: Dak1.
2'-Deoxy-5-hydroxymethylcytidine-5'-diphosphate => 2'-Deoxy-5-hydroxymethylcytidine-5'-triphosphate. 2'-Deoxy-5-hydroxymethylcytidine-5'-diphosphate + ATP <=> 2'-Deoxy-5-hydroxymethylcytidine-5'-triphosphate + ADP (R00139, EC 2.7.4.6). Catalysed by nucleoside-diphosphate kinase: 100741292, nmdyn-D7, awd.
Deoxycytidine => Deoxyuridine. Deoxycytidine + H2O <=> Deoxyuridine + Ammonia (R02485, EC 3.5.4.5). Catalysed by cytidine deaminase: 100749992.
Cytidine => CMP. GTP + Cytidine <=> GDP + CMP (R00517, EC 2.7.1.48). Catalysed by uridine kinase: l(2)k01209, Uck.
Cytidine => CMP. dATP + Cytidine <=> dADP + CMP (R01548). Catalysed by uridine kinase: l(2)k01209, Uck.
Cytidine => Uridine. Cytidine + H2O <=> Uridine + Ammonia (R01878, EC 3.5.4.5). Catalysed by cytidine deaminase: 100749992.
Cytidine => CMP. dGTP + Cytidine <=> dGDP + CMP (R02091). Catalysed by uridine kinase: l(2)k01209, Uck.
Cytidine => CMP. dCTP + Cytidine <=> dCDP + CMP (R02371). Catalysed by uridine kinase: l(2)k01209, Uck.
Cytidine => CMP. dUTP + Cytidine <=> dUDP + CMP (R02372). Catalysed by uridine kinase: l(2)k01209, Uck.
P1,P4-Bis(5'-uridyl) tetraphosphate => UTP. P1,P4-Bis(5'-uridyl) tetraphosphate + H2O <=> UTP + UMP (R00969, EC 3.6.1.17). Catalysed by bis(5'-nucleosidyl)-tetraphosphatase: Apf (100743272).
Pseudouridine => Pseudouridine 5'-phosphate. ATP + Pseudouridine <=> ADP + Pseudouridine 5'-phosphate (R03315, EC 2.7.1.83). Catalysed by pseudouridylate synthase / pseudouridine kinase: 100746573.

Modules complete in this genome
Pyrimidine degradation, uracil => beta-alanine, thymine => 3-aminoisobutanoate (M00046)
Pyrimidine ribonucleotide biosynthesis, UMP => UDP/UTP,CDP/CTP (M00052)
Deoxyribonucleotide biosynthesis, ADP/GDP/CDP/UDP => dATP/dGTP/dCTP/dUTP (M00053)
